23S rRNA modification in Luteibacter rhizovicinus DSM 16549 LJ96

Genome GCF_001887595.1 (Gammaproteobacteria); 8 of 12 orthologous groups present.

- RlmE, 23S rRNA U2552 (ribose-2'-O)-methylase RlmE/FtsJ (COG0293; EC 2.1.1.166): BJI69_RS00120 (WP_046968792.1, 209 aa)
  uridine(2552) in 23S rRNA + S-adenosyl-L-methionine = 2'-O-methyluridine(2552) in 23S rRNA + S-adenosyl-L-homocysteine + H(+)
- RlmF, 23S rRNA A1618 N6-methylase RlmF (COG3129; EC 2.1.1.181): BJI69_RS18555 (WP_046967636.1, 327 aa)
  adenosine(1618) in 23S rRNA + S-adenosyl-L-methionine = N(6)-methyladenosine(1618) in 23S rRNA + S-adenosyl-L-homocysteine + H(+)
- RlmH, 23S rRNA pseudoU1915 N3-methylase RlmH (COG1576; EC 2.1.1.177): BJI69_RS12585 (WP_046968900.1, 156 aa)
  pseudouridine(1915) in 23S rRNA + S-adenosyl-L-methionine = N(3)-methylpseudouridine(1915) in 23S rRNA + S-adenosyl-L-homocysteine + H(+)
- RlmJ, 23S rRNA A2030 N6-methylase RlmJ (COG2961; EC 2.1.1.266): BJI69_RS14800 (WP_046967079.1, 300 aa)
  adenosine(2030) in 23S rRNA + S-adenosyl-L-methionine = N(6)-methyladenosine(2030) in 23S rRNA + S-adenosyl-L-homocysteine + H(+)
- RlmK, 23S rRNA G2069 N7-methylase RlmK or C1962 C5-methylase RlmI (COG1092; EC 2.1.1.264): BJI69_RS04675 (WP_046966264.1, 389 aa), BJI69_RS14760 (WP_046969148.1, 714 aa)
  guanosine(2069) in 23S rRNA + S-adenosyl-L-methionine = N(2)-methylguanosine(2069) in 23S rRNA + S-adenosyl-L-homocysteine + H(+)
- RlmL, 23S rRNA G2445 N2-methylase RlmL (COG0116; EC 2.1.1.173): BJI69_RS14760 (WP_046969148.1, 714 aa)
  guanosine(2445) in 23S rRNA + S-adenosyl-L-methionine = N(2)-methylguanosine(2445) in 23S rRNA + S-adenosyl-L-homocysteine + H(+)
- RlmN, 23S rRNA A2503 and tRNA A37 adenine C2-methylase RlmN (COG0820; EC 2.1.1.192): BJI69_RS18890 (WP_244465327.1, 374 aa)
  (1) adenosine(2503) in 23S rRNA + 2 reduced [2Fe-2S]-[ferredoxin] + 2 S-adenosyl-L-methionine = 2-methyladenosine(2503) in 23S rRNA + 5'-deoxyadenosine + L-methionine + 2 oxidized [2Fe-2S]-[ferredoxin] + S-adenosyl-L-homocysteine. (2) adenosine(37) in tRNA + 2 reduced [2Fe-2S]-[ferredoxin] + 2 S-adenosyl-L-methionine = 2-methyladenosine(37) in tRNA + 5'-deoxyadenosine + L-methionine + 2 oxidized [2Fe-2S]-[ferredoxin] + S-adenosyl-L-homocysteine
- RluA, 23S rRNA- or tRNA-specific pseudouridine synthase RluA (COG0564; EC 5.4.99.28;EC 5.4.99.29): BJI69_RS03395 (WP_046968812.1, 324 aa), BJI69_RS05675 (WP_046966492.1, 243 aa), BJI69_RS14620 (WP_071924986.1, 315 aa), BJI69_RS20265 (WP_046969280.1, 284 aa)
  uridine(32) in tRNA = pseudouridine(32) in tRNA; uridine(746) in 23S rRNA = pseudouridine(746) in 23S rRNA
Not found in this genome: RlmM (COG2933), RlhA (COG0826), MrnC (COG1939), YhaM (COG3481)
